AMP biosynthesis via de novo pathway in Marisediminitalea alba

Class: Purine metabolism. Proteins placed by automatic annotation (unreviewed entries).

Sub-pathway: AMP from IMP
Step 1 of 2: adenylosuccinate synthase (EC 6.3.4.4). Genes: purA (C6Y40_19925, A0A2S9V5X6)
  IMP + L-aspartate + GTP = N(6)-(1,2-dicarboxyethyl)-AMP + GDP + phosphate + 2 H(+) [RHEA:15753]
Step 2 of 2: adenylosuccinate lyase (EC 4.3.2.2). Genes: C6Y40_06995 (A0A2S9VCR0)
  (2S)-2-[5-amino-1-(5-phospho-beta-D-ribosyl)imidazole-4-carboxamido]succinate = 5-amino-1-(5-phospho-beta-D-ribosyl)imidazole-4-carboxamide + fumarate [RHEA:23920]
  N(6)-(1,2-dicarboxyethyl)-AMP = fumarate + AMP [RHEA:16853]
